Organism: Populus trichocarpa
Source: MapMan bin assignment (PLAZA 5.0)

Genes assigned to this bin (1):
- LOC18094198 (tobamovirus multiplication protein 2B)

MapMan bin: External stimuli response > virus > tobamovirus multiplication > replication host factor (TOM2B)
Identifier: 26.11.2.3
Parent bin: External stimuli response > virus > tobamovirus multiplication
